Adenosylcobalamin biosynthesis in Blastopirellula retiformator

Class: Cofactor biosynthesis. Proteins placed by automatic annotation (unreviewed entries).

Sub-pathway: adenosylcobalamin from cob(II)yrinate a,c-diamide
Step 2 of 7: corrinoid adenosyltransferase (EC 2.5.1.17). Genes: yvqK (Enr8_08330, A0A5C5VKK2)
  2 cob(II)alamin + reduced [electron-transfer flavoprotein] + 2 ATP = 2 adenosylcob(III)alamin + 2 triphosphate + oxidized [electron-transfer flavoprotein] + 3 H(+) [RHEA:28671]
  2 cob(II)yrinate a,c diamide + reduced [electron-transfer flavoprotein] + 2 ATP = 2 adenosylcob(III)yrinate a,c-diamide + 2 triphosphate + oxidized [electron-transfer flavoprotein] + 3 H(+) [RHEA:11528]

Not placed at a step:
Other members. Genes: cobL (Enr8_23690, A0A5C5VAF6)
